EMBL GEMs Streptomyces autolyticus CGMCC0516: Aromatic Compounds Degradation, B Ketoadipate pathway
Organism: Streptomyces autolyticus CGMCC0516
7 reactions and 9 genes.
The model file names no subsystems; reactions are grouped by the subsystem or pathway that their identifiers have in BiGG, VMH, KEGG or MetaCyc, so a group may be only a fragment of its pathway.

1. 4 hydroxybenzoate NADPHoxygen oxidoreductase  3 hydroxylating (4HBHYOX), EC 1.14.13.33
   4-Hydroxybenzoate + H+ + NADPH + O2 → H2O + NADP+ + 3,4-Dihydroxybenzoate  (cytosol)
   Genes: WP_079259304.1

2. Protocatechuate 3 4 dioxygenase (PCADYOX), EC 1.13.11.3
   O2 + 3,4-Dihydroxybenzoate → 2 H+ + Cis,cis-Butadiene-1,2,4-tricarboxylate  (cytosol)
   Genes: WP_079257551.1 and WP_079260449.1

3. MUCCY kt (MUCCY_kt), EC 5.5.1.2
   H+ + Cis,cis-Butadiene-1,2,4-tricarboxylate → 4-Carboxymuconolactone  (cytosol)
   Genes: WP_079257078.1

4. Dehydroshikimate dehydratase (DHSKDH), EC 4.2.1.118
   3-Dehydroshikimate → H2O + 3,4-Dihydroxybenzoate  (cytosol)
   Genes: WP_079258805.1

5. 3-oxoadipate enol-lactone hydrolase (OXOAEL), EC 3.1.1.24
   H2O + 5-Oxo-4,5-dihydrofuran-2-acetate → H+ + 3-Oxoadipate  (cytosol)
   Genes: WP_069867070.1 or WP_069869150.1

6. 3-oxoadipate CoA-transferase (3OADPCOAT), EC 2.8.3.6
   Succinyl-CoA + 3-Oxoadipate → 3-Oxoadipyl-CoA + Succinate  (cytosol)

7. Vanillateoxygen oxidoreductase  demethylating (VNTDM), EC 1.14.13.82
   H+ + NADH + O2 + Vanillate → Formaldehyde + H2O + NAD+ + 3,4-Dihydroxybenzoate  (cytosol)
   Genes: WP_079258142.1 and WP_079258143.1

Genes: WP_079259304.1, WP_079258805.1, WP_079257078.1, WP_069867070.1, WP_069869150.1, WP_079257551.1, WP_079260449.1, WP_079258142.1, WP_079258143.1